# Phosphonate and phosphinate metabolism - Flavobacterium collinsii
KEGG pathway fcs00440
Organism: Flavobacterium collinsii (Prokaryotes > Bacteria > Bacteroidota > Flavobacterium)
Genes are placed on KEGG's reference pathway by orthology. The organism may not use every step.
Class: Metabolism > Metabolism of other amino acids

Reactions
- alpha-D-Ribose 1,2-cyclic phosphate 5-phosphate => D-Ribose 1,5-bisphosphate. alpha-D-Ribose 1,2-cyclic phosphate 5-phosphate + H2O <=> D-Ribose 1,5-bisphosphate (R10205, EC 3.1.4.55). Catalysed by phosphoribosyl 1,2-cyclic phosphate phosphodiesterase: TRV642_2637.
- N-Monomethyl-2-aminoethylphosphonate => Phosphonoacetaldehyde. N-Monomethyl-2-aminoethylphosphonate + Oxygen + H2O <=> Phosphonoacetaldehyde + Methylamine + Hydrogen peroxide (R13384, EC 1.5.3.27). Catalysed by 2-(methylaminoethyl)phosphonate oxidase: dadA (TRV642_3646).
- 2-Aminoethylphosphonate => 2-Acetamidoethylphosphonate. Acetyl-CoA + 2-Aminoethylphosphonate <=> 2-Acetamidoethylphosphonate + CoA (R11479, EC 2.3.1.280). Catalysed by (aminoalkyl)phosphonate N-acetyltransferase / [protein]-L-lysine N-acetyltransferase: TRV642_0688.
- 2-Aminoethylphosphonate => Phosphonoacetaldehyde. 2-Aminoethylphosphonate + Oxygen + H2O <=> Phosphonoacetaldehyde + Ammonia + Hydrogen peroxide (R13389, EC 1.5.3.27). Catalysed by 2-(methylaminoethyl)phosphonate oxidase: dadA.
